A KEGG organism pathway
Organism: Palaeococcus pacificus (Prokaryotes > Archaea > Methanobacteriota > Palaeococcus)
Genes are placed on KEGG's reference pathway by orthology. The organism may not use every step.

Reactions
- D-Glucose 1-phosphate => dTDP-glucose. dTTP + D-Glucose 1-phosphate <=> Diphosphate + dTDP-glucose (R02328, EC 2.7.7.24). Catalysed by glucose-1-phosphate thymidylyltransferase: PAP_09870; UDP-N-acetylglucosamine diphosphorylase / glucose-1-phosphate thymidylyltransferase / UDP-N-acetylgalactosamine diphosphorylase / glucosamine-1-phosphate N-acetyltransferase / galactosamine-1-phosphate N-acetyltransferase: PAP_06275.
- D-Glucose 1-phosphate <=> D-Glucose 6-phosphate (R08639, EC 5.4.2.2). Catalysed by phosphomannomutase / phosphoglucomutase: PAP_01450.
- D-Glucose 6-phosphate <=> 1D-myo-Inositol 3-phosphate (R07324, EC 5.5.1.4). Catalysed by myo-inositol-1-phosphate synthase: PAP_05840.
- 1D-myo-Inositol 3-phosphate => myo-Inositol. 1D-myo-Inositol 3-phosphate + H2O <=> myo-Inositol + Orthophosphate (R01187, EC 3.1.3.25). Catalysed by myo-inositol-1(or 4)-monophosphatase: PAP_05340.

Name of this pathway: Streptomycin biosynthesis - Palaeococcus pacificus
KEGG pathway ppac00521
Class: Metabolism > Biosynthesis of other secondary metabolites

Streptomycin is an aminocyclitol-aminoglycoside antibiotic produced by Streptomyces griseus. Streptomycin consists of aminocyclitol (streptidine), 6-deoxyhexose (streptose), and N-methyl-L-glucosamine moieties, which are formed by independent biosynthetic pathways. All of the moieties are derived from D-glucose. The streptidine moiety is synthesized via myo-inositol, which is then oxidized at C-1 and transaminated to give scyllo-inosamine. After phosphorylation, the compound is transamidinated by arginine. The same procedure is repeated at the C-3 position. The streptose moiety is made from D-glucose via a dTDP-glucose pathway. The exact biosynthetic route for the N-methyl-L-glucosamine moiety is unknown, though the biosynthetic gene cluster have been proposed.
